suberin monomers biosynthesis

Organism: Humulus lupulus
Source: HopCyc enzyme list, placed on PMN pathways by enzyme name (computationally predicted pathway/genome database)

Identifier: PWY-1121
Pathway class: Metabolic Clusters; Plant Cell Structures
Linked pathways: docosanoyl-CoA -> very long chain fatty acid biosynthesis II; palmitoyl-CoA -> palmitate biosynthesis II (bacteria and plants); oleoyl-CoA -> oleate biosynthesis I (plants); L-phenylalanine -> L-phenylalanine biosynthesis II
Evidence in the reference record: experimental
References: PMID 19525321

Summary (from the reference record of this pathway):
Suberin is a polymeric plant cell wall constituent mainly found in the epidermal tissues of underground plant parts. Suberin consists of two domains, a polyaromatic and a polyaliphatic domain. The polyaromatics are predominately located within the primary cell wall, and the polyaliphatics are located between the primary cell wall and the plasmalemma. The two domains are supposed to be cross-linked. The exact qualitative and quantitative composition of suberin monomers varies in different species. The major monomers found in the potato tuber polyaliphatics are ω-hydroxyacids (mainly 18-hydroxyoleate) and α,ω-diacids (mainly octadecenedioate). The monomers of the polyaromatics are hydroxycinnamic acids and derivatives. N-feruloyltyramine is a major aromatic monomer found in suberized potato tubers. In addition to the aromatics and aliphatics components, glycerol has been reported a major suberin component in potato. The role of glycerol is proposed to interlink aliphatic monomers, and possibly also to link polyaliphatics to polyaromatics, during suberin polymer assembly. The polymerization step of aromatic monomers has been shown to involve a peroxidase reaction. Note that the biosynthesis of suberin aliphatic monomers shares the same upstream reactions with cutin biosynthesis, and the biosynthesis of aromatics shares the same upstream reactions with lignin biosynthesis. Although both suberin and cutin contain aliphatic monomers, suberin differs from cutin by the chain length of aliphatic monomers, which can range from C16 to C32. The pathway depicted here represents the biosynthesis of the major suberin monomers, namely 18-hydroxyoleate, octadecenedioate, and N-feruloyltyramine, characterized in potato, as well as very long chain aliphatic monomers found in many plants.

Reaction steps:
1. L-phenylalanine => trans-cinnamate + ammonium (EC 4.3.1.25, 4.3.1.24; PHENYLALANINE-AMMONIA-LYASE-RXN)
   enzyme: phenylalanine ammonia-lyase, encoded by 000198F.G108, 000325F.G4, 000198F.G106, 000643F.G20, 002125F.G15, 002049F.G14, 002049F.G6, 000198F.G114, 000198F.G116, 004903F.G1, 004595F.G20, 000198F.G112, 002587F.G8, 000198F.G107, 000198F.G115, 000198F.G117, 000198F.G113, 002125F.G1, 003543F.G3, 000886F.G3, 002125F.G7
2. H+ + trans-cinnamate + dioxygen + NADPH => H2O + NADP+ + 4-coumarate (EC 1.14.13.11; TRANS-CINNAMATE-4-MONOOXYGENASE-RXN)
   enzyme: cinnamate 4-hydroxylase, encoded by 002382F.G5, 002128F.G4, 003685F.G42, 003685F.G41, 007676F.G3, 000629F.G12, 001184F.G6, 000629F.G13
3. H+ + 4-coumarate + NADPH + dioxygen => trans-caffeate + H2O + NADP+ (EC 1.14.14.96; RXN-1103)
   no enzyme is linked to this step in the database
4. trans-caffeate + coenzyme A + ATP => (E)-caffeoyl-CoA + AMP + diphosphate (EC 6.2.1.12; RXN-1126)
   no enzyme is linked to this step in the database
5. S-adenosyl-L-methionine + (E)-caffeoyl-CoA => H+ + feruloyl-CoA + S-adenosyl-L-homocysteine (EC 2.1.1.104; CAFFEOYL-COA-O-METHYLTRANSFERASE-RXN)
   enzyme: caffeoyl-CoA O-methyltransferase, encoded by 002336F.G34, 000315F.G7, 004747F.G9, 000198F.G36, 001381F.G9, 003683F.G13, 001318F.G18, 004433F.G2
6. S-adenosyl-L-methionine + trans-caffeate => H+ + ferulate + S-adenosyl-L-homocysteine (EC 2.1.1.68; RXN-1104)
   enzyme: caffeate O-methyltransferase, encoded by 004230F.G1, 002162F.G10, 002430F.G6, 001381F.G9, 001318F.G18
   follows step 3
7. ferulate + ATP + coenzyme A => feruloyl-CoA + AMP + diphosphate (EC 6.2.1.34; 6.2.1.34-RXN)
   no enzyme is linked to this step in the database
8. feruloyl-CoA + tyramine => H+ + N-feruloyltyramine + coenzyme A (EC 2.3.1.110; TYRAMINE-N-FERULOYLTRANSFERASE-RXN)
   enzyme: feruloyl-CoA:tyramine N-(hydroxycinnamoyl)transferase, encoded by 001216F.G3, 002825F.G6
   follows step 5
9. oleoyl-CoA + H2O => H+ + oleate + coenzyme A (EC 3.1.2.2; RXN-9666)
   no enzyme is linked to this step in the database
10. oleate + dioxygen + a reduced [NADPH-hemoprotein reductase] => 18-hydroxyoleate + an oxidized [NADPH-hemoprotein reductase] + H2O (EC 1.14.14.80; RXN-16400)
   no enzyme is linked to this step in the database
11. 18-hydroxyoleate + NADP+ => 18-oxo-oleate + NADPH + H+ (EC 1.1.1; RXN-16416)
   enzyme: 18-hydroxyoleate dehydrogenase, encoded by 002134F.G35, 003471F.G9, 001622F.G13, 002134F.G36, 001965F.G5, 000440F.G34, 001622F.G25
12. 18-oxo-oleate + NADP+ + H2O => α,ω-9Z-octadecenedioate + NADPH + 2 H+ (EC 1.2.1; RXN-16417)
   no enzyme is linked to this step in the database
13. α,ω-9Z-octadecenedioate + coenzyme A + ATP => ω-carboxy-(9Z)-octadec-9-enoyl-CoA + diphosphate + AMP (EC 6.2.1.3; RXN-16418)
   no enzyme is linked to this step in the database
14. palmitoyl-CoA + H2O => H+ + palmitate + coenzyme A (EC 3.1.2.2; PALMITOYL-COA-HYDROLASE-RXN)
   enzyme: palmitoyl-CoA thioesterase, encoded by 005888F.G10, 002015F.G16, 005130F.G6, 000799F.G25, 004290F.G2, 000253F.G8, 003335F.G19, 002287F.G12
15. palmitate + dioxygen + a reduced [NADPH-hemoprotein reductase] => 16-hydroxypalmitate + an oxidized [NADPH-hemoprotein reductase] + H2O (EC 1.14.14.80; RXN-16398)
   no enzyme is linked to this step in the database
16. 16-hydroxypalmitate + coenzyme A + ATP => 16-hydroxypalmitoyl-CoA + diphosphate + AMP (EC 6.2.1.3; RXN-16389)
   no enzyme is linked to this step in the database
17. docosanoyl-CoA + NADPH + dioxygen + H+ => 22-hydroxy-docosanoyl-CoA + NADP+ + H2O (EC 1.14.13; RXN-12155)
   no enzyme is linked to this step in the database
18. 22-hydroxy-docosanoyl-CoA + NADP+ => 22-oxo-docosanoyl-CoA + NADPH + H+ (EC 1.1.1; RXN-12156)
   no enzyme is linked to this step in the database
19. 22-oxo-docosanoyl-CoA + NADP+ + H2O => 22-carboxy-docosanoyl-CoA + NADPH + 2 H+ (EC 1.2.1; RXN-12157)
   no enzyme is linked to this step in the database

Genes (57): 000198F.G108, 000325F.G4, 000198F.G106, 000643F.G20, 002125F.G15, 002049F.G14, 002049F.G6, 000198F.G114, 000198F.G116, 004903F.G1, 004595F.G20, 000198F.G112, 002587F.G8, 000198F.G107, 000198F.G115, 000198F.G117, 000198F.G113, 002125F.G1, 003543F.G3, 000886F.G3, 002125F.G7, 002382F.G5, 002128F.G4, 003685F.G42, 003685F.G41, 007676F.G3, 000629F.G12, 001184F.G6, 000629F.G13, 002336F.G34, 000315F.G7, 004747F.G9, 000198F.G36, 001381F.G9, 003683F.G13, 001318F.G18, 004433F.G2, 004230F.G1, 002162F.G10, 002430F.G6, 001216F.G3, 002825F.G6, 002134F.G35, 003471F.G9, 001622F.G13, 002134F.G36, 001965F.G5, 000440F.G34, 001622F.G25, 005888F.G10, 002015F.G16, 005130F.G6, 000799F.G25, 004290F.G2, 000253F.G8, 003335F.G19, 002287F.G12
